EMBL GEMs Magnetospirillum marisnigri SP 1: Amino Acid Metabolism
Organism: Magnetospirillum marisnigri SP 1
9 reactions and 6 genes.
The model file names no subsystems; reactions are grouped by the subsystem or pathway that their identifiers have in BiGG, VMH, KEGG or MetaCyc, so a group may be only a fragment of its pathway.

1. L-alanine dehydrogenase, EC 1.4.1.1
   L-Alanine + H2O + NAD+ → H+ + NADH + Ammonium + Pyruvate  (cytosol)
   Genes: WP_068491183.1

2. Citramalate synthase
   Acetyl-CoA + H2O + Pyruvate → CoA + H+ + Citramalate  (cytosol)
   Genes: WP_068491470.1

3. Citramalate dehydratase
   Citramalate ⇌ H2O + Citraconate  (cytosol)

4. 3-methylmalate hydratase, EC 4.2.1.35
   H2O + Citraconate ⇌ D-erythro-3-Methylmalate  (cytosol)

5. 3-methylmalate dehydrogenase, EC 1.1.1
   NAD+ + D-erythro-3-Methylmalate → H+ + NADH + 2-methyl-3-oxosuccinate  (cytosol)
   Genes: WP_068493483.1

6. 2-methyl-3-oxosuccinate decarboxylation, EC 4.1.1.3
   H+ + 2-methyl-3-oxosuccinate → 2-Oxobutanoate + CO2  (cytosol)
   Genes: none (spontaneous)

7. Ornithine transacetylase, EC 2.3.1.35
   N2-Acetyl-L-ornithine + L-Glutamate ⇌ N-Acetyl-L-glutamate + Ornithine  (cytosol)
   Genes: WP_068490369.1

8. Phenylacetate-CoA ligase (hydroxyphenylacetate), EC 6.2.1.-
   ATP + CoA + 4-Hydroxyphenylacetate → AMP + Diphosphate + 4 Hydroxyphenylacetyl CoA C29H42N7O18P3S  (cytosol)
   Genes: WP_068489733.1 or WP_068495059.1

9. Phenylacetate-CoA ligase (indoleacetate)
   ATP + CoA + Indole 3 acetate → AMP + Diphosphate + S-2-(indol-3-yl)acetyl-CoA  (cytosol)
   Genes: WP_068489733.1 or WP_068495059.1

Genes: WP_068493483.1, WP_068491183.1, WP_068491470.1, WP_068490369.1, WP_068489733.1, WP_068495059.1